A KEGG organism pathway
Organism: Clostridium taeniosporum (Prokaryotes > Bacteria > Clostridia > Clostridium)
Projected from a reference pathway through KEGG orthologs, so not all of it need apply to this organism.

Reactions:
* Hexanoyl-CoA => trans-Hex-2-enoyl-CoA. Hexanoyl-CoA + FAD <=> trans-Hex-2-enoyl-CoA + FADH2 (R04751, EC 1.3.8.1). Catalysed by butyryl-CoA dehydrogenase: BGI42_01680.
* 3-Oxohexanoyl-CoA <=> Butanoyl-CoA + Acetyl-CoA. Acetyl-CoA + Butanoyl-CoA <=> CoA + 3-Oxohexanoyl-CoA (R01177, EC 2.3.1.9). Catalysed by acetyl-CoA C-acetyltransferase: BGI42_02220.
* Butanoyl-CoA => Crotonoyl-CoA. Butanoyl-CoA + FAD <=> FADH2 + Crotonoyl-CoA (R01175, EC 1.3.8.1). Catalysed by butyryl-CoA dehydrogenase: BGI42_01680.
* Acetoacetyl-CoA <=> Acetyl-CoA. 2 Acetyl-CoA <=> CoA + Acetoacetyl-CoA (R00238, EC 2.3.1.9). Catalysed by acetyl-CoA C-acetyltransferase: BGI42_02220.
* Primary alcohol <=> Aldehyde. Primary alcohol + NAD+ <=> Aldehyde + NADH + H+ (R00623, EC 1.1.1.1). Catalysed by acetaldehyde dehydrogenase / alcohol dehydrogenase: BGI42_08675.

This pathway is Fatty acid degradation - Clostridium taeniosporum.
KEGG pathway ctae00071
Class: Metabolism > Lipid metabolism
